Organism: Christiangramia sabulilitoris. Proteins placed by automatic annotation (unreviewed entries).

Sub-pathway: 5-aminolevulinate from L-glutamyl-tRNA(Glu)
Step 1 of 2: glutamyl-tRNA reductase (EC 1.2.1.70). Genes: hemA (FGM01_05320, A0A550I8K3)
  (S)-4-amino-5-oxopentanoate + tRNA(Glu) + NADP(+) = L-glutamyl-tRNA(Glu) + NADPH + H(+) [RHEA:12344]
Step 2 of 2: glutamate-1-semialdehyde 2,1-aminomutase (EC 5.4.3.8). Genes: hemL (FGM01_11805, A0A550HZL6)
  (S)-4-amino-5-oxopentanoate = 5-aminolevulinate [RHEA:14265]

Sub-pathway: coproporphyrinogen-III from 5-aminolevulinate
Step 1 of 4: porphobilinogen synthase (EC 4.2.1.24). Genes: hemB (FGM01_05350, A0A550I8L1)
  2 5-aminolevulinate = porphobilinogen + 2 H2O + H(+) [RHEA:24064]
Step 4 of 4: uroporphyrinogen decarboxylase (EC 4.1.1.37). Genes: hemE (FGM01_05335, A0A550I8N0)
  uroporphyrinogen III + 4 H(+) = coproporphyrinogen III + 4 CO2 [RHEA:19865]

Sub-pathway: protoporphyrinogen-IX from coproporphyrinogen-III (AdoMet route)
Step 1 of 1: coproporphyrinogen dehydrogenase (EC 1.3.98.3). Genes: hemN (FGM01_04260, A0A550I813)
  coproporphyrinogen III + 2 S-adenosyl-L-methionine = protoporphyrinogen IX + 2 5'-deoxyadenosine + 2 L-methionine + 2 CO2 [RHEA:15425]

Sub-pathway: protoporphyrin-IX from protoporphyrinogen-IX
Step 1 of 1. Genes: FGM01_05295 (A0A550I8Y9)
  protoporphyrinogen IX + 3 A = protoporphyrin IX + 3 AH2 [RHEA:62000]

Pathway: protoporphyrin-IX biosynthesis (porphyrin-containing compound metabolism) in Christiangramia sabulilitoris.
